Aromatic amino acid biosynthesis in Raineyella fluvialis CBA3103

Genome GCF_009646095.1 (Actinomycetota); 17 of 23 orthologous groups present.

- AroG2, 3-deoxy-D-arabino-heptulosonate 7-phosphate (DAHP) synthase (COG3200; EC 2.5.1.54): Rai3103_RS11640 (WP_153573733.1, 449 aa)
  D-erythrose 4-phosphate + phosphoenolpyruvate + H2O = 7-phospho-2-dehydro-3-deoxy-D-arabino-heptonate + phosphate
- AroB, 3-dehydroquinate synthetase (COG0337; EC 4.2.3.4): Rai3103_RS17930 (WP_228489349.1, 343 aa)
  7-phospho-2-dehydro-3-deoxy-D-arabino-heptonate = 3-dehydroquinate + phosphate
- AroD, 3-dehydroquinate dehydratase (COG0710; EC 4.2.1.10): Rai3103_RS14005 (WP_228488938.1, 253 aa)
  3-dehydroquinate = 3-dehydroshikimate + H2O
- AroQ, 3-dehydroquinate dehydratase (COG0757; EC 4.2.1.10): Rai3103_RS03920 (WP_153571479.1, 149 aa)
  3-dehydroquinate = 3-dehydroshikimate + H2O
- AroE, Shikimate 5-dehydrogenase (COG0169; EC 1.1.1.25): Rai3103_RS00170 (WP_153570870.1, 293 aa), Rai3103_RS03905 (WP_153571476.1, 280 aa), Rai3103_RS10770 (WP_153572611.1, 271 aa), Rai3103_RS13675 (WP_153573768.1, 276 aa)
  shikimate + NADP(+) = 3-dehydroshikimate + NADPH + H(+)
- AroA, 5-enolpyruvylshikimate-3-phosphate synthase (COG0128; EC 2.5.1.19): Rai3103_RS13110 (WP_277872975.1, 443 aa)
  3-phosphoshikimate + phosphoenolpyruvate = 5-O-(1-carboxyvinyl)-3-phosphoshikimate + phosphate
- PheA, Chorismate mutase (COG1605; EC 5.4.99.5): Rai3103_RS01300 (WP_153573548.1, 96 aa)
  chorismate = prephenate
- PheA2, Prephenate dehydratase (COG0077; EC 4.2.1.51): Rai3103_RS03775 (WP_228489138.1, 311 aa)
  prephenate + H(+) = 3-phenylpyruvate + CO2 + H2O
- TyrA, Prephenate dehydrogenase (COG0287; EC 1.3.1.12): Rai3103_RS13830 (WP_153573075.1, 356 aa)
  prephenate + NAD(+) = 3-(4-hydroxyphenyl)pyruvate + CO2 + NADH
- TrpE, Anthranilate/para-aminobenzoate synthases component I (COG0147): Rai3103_RS13430 (WP_153573014.1, 504 aa)
- PabA, Anthranilate/para-aminobenzoate synthase component II (glutamine amidotransferase) (COG0512): Rai3103_RS07350 (WP_153572044.1, 219 aa)
- TrpD, Anthranilate phosphoribosyltransferase glycosyltransferase domain (COG0547; EC 2.4.2.18): Rai3103_RS11585 (WP_153572733.1, 351 aa)
  N-(5-phospho-beta-D-ribosyl)anthranilate + diphosphate = 5-phospho-alpha-D-ribose 1-diphosphate + anthranilate
- TrpF, Phosphoribosylanthranilate isomerase (COG0135; EC 5.3.1.24): Rai3103_RS17535 (WP_228489185.1, 241 aa)
  N-(5-phospho-beta-D-ribosyl)anthranilate = 1-(2-carboxyphenylamino)-1-deoxy-D-ribulose 5-phosphate
- TrpC, Indole-3-glycerol phosphate synthase (COG0134; EC 4.1.1.48): Rai3103_RS13445 (WP_153573017.1, 261 aa)
  1-(2-carboxyphenylamino)-1-deoxy-D-ribulose 5-phosphate + H(+) = (1S,2R)-1-C-(indol-3-yl)glycerol 3-phosphate + CO2 + H2O
- TrpA, Tryptophan synthase alpha chain (COG0159; EC 4.2.1.20): Rai3103_RS13455 (WP_153573019.1, 275 aa)
  (1S,2R)-1-C-(indol-3-yl)glycerol 3-phosphate + L-serine = D-glyceraldehyde 3-phosphate + L-tryptophan + H2O
- TrpB, Tryptophan synthase beta chain (COG0133; EC 4.2.1.20): Rai3103_RS13450 (WP_153573018.1, 449 aa)
  (1S,2R)-1-C-(indol-3-yl)glycerol 3-phosphate + L-serine = D-glyceraldehyde 3-phosphate + L-tryptophan + H2O
- TrpB2, Predicted alternative tryptophan synthase beta-subunit (paralog of TrpB) (COG1350; EC 4.2.1.20): Rai3103_RS03610 (WP_153571432.1, 434 aa)
  (1S,2R)-1-C-(indol-3-yl)glycerol 3-phosphate + L-serine = D-glyceraldehyde 3-phosphate + L-tryptophan + H2O
Not found in this genome: AroGA (COG2876), AroG1 (COG0722), AroK (COG0703), AroK2 (COG1685), AroC (COG0082), AroH (COG4401)
